CTP biosynthesis via de novo pathway in Weissella minor

Class: Pyrimidine metabolism. Proteins placed by automatic annotation (unreviewed entries).

Sub-pathway: UDP from UMP (UMPK route)
Step 1 of 1: UMP kinase (EC 2.7.4.22). Genes: pyrH (IV67_GL000242, A0A0R2JHF1)
  UMP + ATP = UDP + ADP [RHEA:24400]

Sub-pathway: CTP from UDP
Step 2 of 2: CTP synthase (glutamine hydrolyzing) (EC 6.3.4.2). Genes: pyrG (IV67_GL001716, A0A0R2JJB3)
  UTP + L-glutamine + ATP + H2O = CTP + L-glutamate + ADP + phosphate + 2 H(+) [RHEA:26426]
  UTP + NH4(+) + ATP = CTP + ADP + phosphate + 2 H(+) [RHEA:16597]
  L-glutamine + H2O = L-glutamate + NH4(+) [RHEA:15889]
